Organism: Trifolium pratense
Source: MapMan bin assignment (PLAZA 5.0)

Subgroup 1 (2):
TPR.G29533, TPR.G9438

Subgroup 2 (4):
TPR.G14275, TPR.G18742, TPR.G33800, TPR.G35822

Cytosolic (1):
TPR.G12556

MapMan bin: Lipid metabolism > glycerolipid biosynthesis > triacylglycerol > acyl-CoA:diacylglycerol acyltransferase activities
Identifier: 5.2.3.1
Parent bin: Lipid metabolism > glycerolipid biosynthesis > triacylglycerol
Child terms with annotated genes: Lipid metabolism > glycerolipid biosynthesis > triacylglycerol > acyl-CoA:diacylglycerol acyltransferase activities > acyl-CoA:diacylglycerol acyltransferase (DGAT1) (2); Lipid metabolism > glycerolipid biosynthesis > triacylglycerol > acyl-CoA:diacylglycerol acyltransferase activities > acyl-CoA:diacylglycerol acyltransferase (DGAT2) (4); Lipid metabolism > glycerolipid biosynthesis > triacylglycerol > acyl-CoA:diacylglycerol acyltransferase activities > cytosolic acyl-CoA:diacylglycerol acyltransferase (DGAT3) (1)
